Citrate cycle (TCA cycle) - Solicola gregarius
KEGG pathway sgrg00020
Organism: Solicola gregarius (Prokaryotes > Bacteria > Actinomycetota > Solicola)
Derived from the reference map by orthology, which does not show that the pathway is active here.
Class: Metabolism > Carbohydrate metabolism

[Citrate cycle (TCA cycle, Krebs cycle) (module M00009, complete in this genome)]
1) Acetyl-CoA + Oxaloacetate <=> Citrate. Citrate + CoA <=> Acetyl-CoA + H2O + Oxaloacetate (R00351, EC 2.3.3.1). Catalysed by citrate synthase: L0C25_00505, L0C25_06385, L0C25_14835.
2) Citrate <=> Isocitrate. Citrate <=> cis-Aconitate + H2O (R01325, EC 4.2.1.3). Catalysed by aconitate hydratase: L0C25_20335. Then: Isocitrate <=> cis-Aconitate + H2O (R01900, EC 4.2.1.3). Catalysed by aconitate hydratase: L0C25_20335. Alternatively: Citrate <=> Isocitrate (R01324, EC 4.2.1.3). Catalysed by aconitate hydratase: L0C25_20335.
3) Isocitrate => 2-Oxoglutarate. Isocitrate + NADP+ <=> Oxalosuccinate + NADPH + H+ (R01899, EC 1.1.1.42). Catalysed by isocitrate dehydrogenase: L0C25_03830. Then: Oxalosuccinate <=> 2-Oxoglutarate + CO2 (R00268, EC 1.1.1.42). Catalysed by isocitrate dehydrogenase: L0C25_03830. Alternatively: Isocitrate + NADP+ <=> 2-Oxoglutarate + CO2 + NADPH + H+ (R00267, EC 1.1.1.42). Catalysed by isocitrate dehydrogenase: L0C25_03830.
4) 2-Oxoglutarate + Enzyme N6-(lipoyl)lysine => [Dihydrolipoyllysine-residue succinyltransferase] S-succinyldihydrolipoyllysine. 2-Oxoglutarate + Thiamin diphosphate <=> 3-Carboxy-1-hydroxypropyl-ThPP + CO2 (R00621, EC 1.2.4.2). Catalysed by multifunctional 2-oxoglutarate metabolism enzyme: L0C25_02760. Then: 3-Carboxy-1-hydroxypropyl-ThPP + Enzyme N6-(lipoyl)lysine <=> [Dihydrolipoyllysine-residue succinyltransferase] S-succinyldihydrolipoyllysine + Thiamin diphosphate (R03316, EC 1.2.4.2). Catalysed by multifunctional 2-oxoglutarate metabolism enzyme: L0C25_02760. Alternatively: 2-Oxoglutarate + Enzyme N6-(lipoyl)lysine <=> [Dihydrolipoyllysine-residue succinyltransferase] S-succinyldihydrolipoyllysine + CO2 (R01700, EC 1.2.4.2). Catalysed by multifunctional 2-oxoglutarate metabolism enzyme: L0C25_02760.
5) [Dihydrolipoyllysine-residue succinyltransferase] S-succinyldihydrolipoyllysine <=> Succinyl-CoA + Enzyme N6-(dihydrolipoyl)lysine. Succinyl-CoA + Enzyme N6-(dihydrolipoyl)lysine <=> CoA + [Dihydrolipoyllysine-residue succinyltransferase] S-succinyldihydrolipoyllysine (R02570, EC 2.3.1.61). Catalysed by multifunctional 2-oxoglutarate metabolism enzyme: L0C25_02760.
6) Enzyme N6-(dihydrolipoyl)lysine <=> Enzyme N6-(lipoyl)lysine. Enzyme N6-(dihydrolipoyl)lysine + NAD+ <=> Enzyme N6-(lipoyl)lysine + NADH + H+ (R07618, EC 1.8.1.4). Catalysed by dihydrolipoyl dehydrogenase: lpdA (L0C25_12815), lpdA (L0C25_23510).
* Alternative to steps 4-5: 2-Oxoglutarate <=> Succinyl-CoA. 2 Reduced ferredoxin + Succinyl-CoA + CO2 + 2 H+ <=> 2 Oxidized ferredoxin + 2-Oxoglutarate + CoA (R01197, EC 1.2.7.11, 1.2.7.3). Catalysed by 2-oxoglutarate/2-oxoacid ferredoxin oxidoreductase subunit alpha: L0C25_14205; 2-oxoglutarate/2-oxoacid ferredoxin oxidoreductase subunit beta: L0C25_14200.
7) Succinyl-CoA <=> Succinate. ATP + Succinate + CoA <=> ADP + Orthophosphate + Succinyl-CoA (R00405, EC 6.2.1.5). Catalysed by succinyl-CoA synthetase alpha subunit: L0C25_12195, sucD (L0C25_15240); succinyl-CoA synthetase beta subunit: L0C25_12200, sucC (L0C25_15235).
8) Succinate <=> Fumarate. Quinone + Succinate <=> Hydroquinone + Fumarate (R02164, EC 1.3.5.1). Catalysed by succinate dehydrogenase flavoprotein subunit: L0C25_15500, L0C25_15520; succinate dehydrogenase iron-sulfur subunit: L0C25_15495, L0C25_15525; succinate dehydrogenase cytochrome b subunit: L0C25_15515.
9) Fumarate <=> (S)-Malate. (S)-Malate <=> Fumarate + H2O (R01082, EC 4.2.1.2). Catalysed by fumarate hydratase, class II: L0C25_04025.
10) (S)-Malate <=> Oxaloacetate. (S)-Malate + NAD+ <=> Oxaloacetate + NADH + H+ (R00342, EC 1.1.1.37). Catalysed by malate dehydrogenase: L0C25_15315.

[Pyruvate oxidation, pyruvate => acetyl-CoA (module M00307, complete in this genome)]
1) Pyruvate + Thiamin diphosphate => 2-(alpha-Hydroxyethyl)thiamine diphosphate. Pyruvate + Thiamin diphosphate <=> 2-(alpha-Hydroxyethyl)thiamine diphosphate + CO2 (R00014, EC 1.2.4.1). Catalysed by pyruvate dehydrogenase E1 component: aceE (L0C25_00560).
2) 2-(alpha-Hydroxyethyl)thiamine diphosphate + Enzyme N6-(lipoyl)lysine <=> [Dihydrolipoyllysine-residue acetyltransferase] S-acetyldihydrolipoyllysine + Thiamin diphosphate (R03270, EC 1.2.4.1). Catalysed by pyruvate dehydrogenase E1 component: aceE.
3) [Dihydrolipoyllysine-residue acetyltransferase] S-acetyldihydrolipoyllysine <=> Acetyl-CoA + Enzyme N6-(dihydrolipoyl)lysine. Acetyl-CoA + Enzyme N6-(dihydrolipoyl)lysine <=> CoA + [Dihydrolipoyllysine-residue acetyltransferase] S-acetyldihydrolipoyllysine (R02569, EC 2.3.1.12). Catalysed by pyruvate dehydrogenase E2 component (dihydrolipoyllysine-residue acetyltransferase): sucB (L0C25_23515).
* Alternative to steps 1-3: Pyruvate => Acetyl-CoA. Pyruvate + CoA + NAD+ <=> Acetyl-CoA + CO2 + NADH + H+ (R00209, EC 1.2.1.104). Catalysed by pyruvate dehydrogenase E1 component: aceE; dihydrolipoyl dehydrogenase: lpdA; pyruvate dehydrogenase E2 component (dihydrolipoyllysine-residue acetyltransferase): sucB. Alternatively: 2 Reduced ferredoxin + Acetyl-CoA + CO2 + 2 H+ <=> 2 Oxidized ferredoxin + Pyruvate + CoA (R01196, EC 1.2.7.11). Catalysed by 2-oxoglutarate/2-oxoacid ferredoxin oxidoreductase subunit alpha: L0C25_14205; 2-oxoglutarate/2-oxoacid ferredoxin oxidoreductase subunit beta: L0C25_14200.
4) Enzyme N6-(dihydrolipoyl)lysine <=> Enzyme N6-(lipoyl)lysine. Reaction R07618 (lpdA), as in step 6 of module M00009.

[Further reactions]
* Oxaloacetate => Phosphoenolpyruvate. GTP + Oxaloacetate <=> GDP + Phosphoenolpyruvate + CO2 (R00431, EC 4.1.1.32). Catalysed by phosphoenolpyruvate carboxykinase (GTP): L0C25_11320.
* Oxaloacetate => Phosphoenolpyruvate. ITP + Oxaloacetate <=> IDP + Phosphoenolpyruvate + CO2 (R00726, EC 4.1.1.32). Catalysed by phosphoenolpyruvate carboxykinase (GTP): L0C25_11320.
* Pyruvate => Oxaloacetate. ATP + Pyruvate + HCO3- <=> ADP + Orthophosphate + Oxaloacetate (R00344, EC 6.4.1.1). Catalysed by pyruvate carboxylase: L0C25_15710.

[Modules complete in this genome]
* Citrate cycle, first carbon oxidation, oxaloacetate => 2-oxoglutarate (M00010)
* Citrate cycle, second carbon oxidation, 2-oxoglutarate => oxaloacetate (M00011)
* Gluconeogenesis, oxaloacetate => fructose-6P (M00003)
* Citrate cycle (TCA cycle, Krebs cycle) (M00009)
* Pyruvate oxidation, pyruvate => acetyl-CoA (M00307)
